# Cyanoamino acid metabolism - Rhizobium oryzihabitans
KEGG pathway roy00460
Organism: Rhizobium oryzihabitans (Prokaryotes > Bacteria > Alphaproteobacteria > Rhizobium)
Projected from a reference pathway through KEGG orthologs, so not all of it need apply to this organism.
Class: Metabolism > Metabolism of other amino acids

[Reactions]
  L-Asparagine => L-Aspartate. L-Asparagine + H2O <=> L-Aspartate + Ammonia (R00485, EC 3.5.1.1). Catalysed by L-asparaginase: G3A56_20925.
  3-Cyano-L-alanine => gamma-Glutamyl-beta-cyanoalanine. 3-Cyano-L-alanine + L-Glutamate <=> gamma-Glutamyl-beta-cyanoalanine + H2O (R03970, EC 2.3.2.2). Catalysed by gamma-glutamyltranspeptidase / glutathione hydrolase: G3A56_25400.
  3-Aminopropiononitrile => gamma-Glutamyl-beta-aminopropiononitrile. 3-Aminopropiononitrile + L-Glutamate <=> gamma-Glutamyl-beta-aminopropiononitrile + H2O (R03971, EC 2.3.2.2). Catalysed by gamma-glutamyltranspeptidase / glutathione hydrolase: G3A56_25400.
  Dhurrin => (S)-4-Hydroxymandelonitrile. Dhurrin + H2O <=> (S)-4-Hydroxymandelonitrile + beta-D-Glucose (R10035, EC 3.2.1.21). Catalysed by beta-glucosidase: G3A56_24265.
  Glycine <=> L-Serine. 5,10-Methylenetetrahydrofolate + Glycine + H2O <=> Tetrahydrofolate + L-Serine (R00945, EC 2.1.2.1). Catalysed by glycine hydroxymethyltransferase: G3A56_04990, G3A56_25800.
  Prunasin => Mandelonitrile. Prunasin + H2O <=> Mandelonitrile + D-Glucose (R02558, EC 3.2.1.21). Catalysed by beta-glucosidase: G3A56_24265.
  Amygdalin => Prunasin. Prunasin + D-Glucose <=> Amygdalin + H2O (R02985, EC 3.2.1.21). Catalysed by beta-glucosidase: G3A56_24265.
  Lotaustralin => (2R)-2-Hydroxy-2-methylbutanenitrile. Lotaustralin + H2O <=> (2R)-2-Hydroxy-2-methylbutanenitrile + beta-D-Glucose (R10039, EC 3.2.1.21). Catalysed by beta-glucosidase: G3A56_24265.
  Linamarin => Acetone cyanohydrin. Linamarin + H2O <=> Acetone cyanohydrin + beta-D-Glucose (R10040, EC 3.2.1.21). Catalysed by beta-glucosidase: G3A56_24265.
